Tetrahydrofolate biosynthesis in Clavibacter phaseoli

Class: Cofactor biosynthesis. Proteins placed by automatic annotation (unreviewed entries).

Sub-pathway: 2-amino-4-hydroxy-6-hydroxymethyl-7,8-dihydropteridine diphosphate from 7,8-dihydroneopterin triphosphate
Step 4 of 4: 2-amino-4-hydroxy-6-hydroxymethyldihydropteridine diphosphokinase (EC 2.7.6.3); dihydroneopterin aldolase (EC 4.1.2.25). Genes: folK (ITJ42_04635, A0A8I0S9Z1)
  6-hydroxymethyl-7,8-dihydropterin + ATP = (7,8-dihydropterin-6-yl)methyl diphosphate + AMP + H(+) [RHEA:11412]
  7,8-dihydroneopterin = 6-hydroxymethyl-7,8-dihydropterin + glycolaldehyde [RHEA:10540]
